# Redox homeostasis > ascorbate-based redox regulation > dehydroascorbate reductase (DHAR)

Organism: Pisum sativum
Source: MapMan bin assignment (PLAZA 5.0)

Genes assigned to this bin (4):
Psat3g101680, Psat3g101720, Psat5g121240, Psat6g237000

Identifier: 10.5.3
Parent bin: Redox homeostasis > ascorbate-based redox regulation
